Organism: Dyadobacter psychrophilus. Proteins placed by automatic annotation (unreviewed entries).

Sub-pathway: FAD from FMN
Step 1 of 1: FAD synthase (EC 2.7.7.2); riboflavin kinase (EC 2.7.1.26). Genes: SAMN05660293_02636 (A0A1T5ENP7)
  FMN + ATP + H(+) = FAD + diphosphate [RHEA:17237]
  riboflavin + ATP = FMN + ADP + H(+) [RHEA:14357]

Pathway: FAD biosynthesis (cofactor biosynthesis) in Dyadobacter psychrophilus.
